A KEGG organism pathway
Organism: Planococcus halocryophilus (Prokaryotes > Bacteria > Bacilli > Planococcus)
Genes are placed on KEGG's reference pathway by orthology. The organism may not use every step.

Reaction sequence 1
1. L-Serine => O-Acetyl-L-serine. L-Serine + Acetyl-CoA <=> O-Acetyl-L-serine + CoA (R00586, EC 2.3.1.30). Catalysed by serine O-acetyltransferase: BBI08_13010.
2. O-Acetyl-L-serine + Hydrogen sulfide => L-Cysteine. O-Acetyl-L-serine + Hydrogen sulfide <=> L-Cysteine + Acetate (R00897, EC 2.5.1.47). Catalysed by cysteine synthase: BBI08_12855, BBI08_16535.

Further reactions
* 3'-Phosphoadenylyl sulfate => Adenylyl sulfate. 3'-Phosphoadenylyl sulfate + H2O <=> Adenylyl sulfate + Orthophosphate (R00508, EC 3.1.3.7). Catalysed by bifunctional oligoribonuclease and PAP phosphatase NrnA: BBI08_02225.
* O-Succinyl-L-homoserine + Hydrogen sulfide => Succinate + L-Homocysteine. O-Succinyl-L-homoserine + Hydrogen sulfide <=> L-Homocysteine + Succinate (R01288, EC 2.5.1.48). Catalysed by cystathionine gamma-synthase: BBI08_07920, BBI08_08235, BBI08_16670.
* L-Homocysteine => Hydrogen sulfide. L-Homocysteine + H2O <=> Hydrogen sulfide + Ammonia + 2-Oxobutanoate (R01283, EC 4.4.1.2). Catalysed by cystathionine gamma-lyase / homocysteine desulfhydrase: BBI08_09600.
* Thiosulfate => Sulfite. Thiosulfate + Cyanide ion <=> Sulfite + Thiocyanate (R01931, EC 2.8.1.1). Catalysed by thiosulfate/3-mercaptopyruvate sulfurtransferase: BBI08_05640, BBI08_16540.
* L-Homoserine => O-Succinyl-L-homoserine. Succinyl-CoA + L-Homoserine <=> CoA + O-Succinyl-L-homoserine (R01777, EC 2.3.1.46). Catalysed by homoserine O-acetyltransferase/O-succinyltransferase: BBI08_09860.
* Alkanesulfonate => Sulfite. Alkanesulfonate + Reduced FMN + Oxygen <=> Aldehyde + FMN + Sulfite + H2O (R07210, EC 1.14.14.5). Catalysed by FMN reductase: BBI08_09640.
* Dimethyl sulfone => Methanesulfonic acid. Dimethyl sulfone + 2 Reduced FMN + 2 Oxygen <=> Methanesulfonic acid + Formaldehyde + 2 FMN + 2 H2O (R10203, EC 1.14.14.35). Catalysed by dimethylsulfone monooxygenase: BBI08_08775.
* Methanesulfonic acid => Sulfite. Methanesulfonic acid + Reduced FMN + Oxygen <=> FMN + Sulfite + H2O + Formaldehyde (R10206, EC 1.14.14.34, 1.14.14.5). Catalysed by FMN reductase: BBI08_09640.

Other genes on the map
* BBI08_16520: ABC transporter substrate-binding protein [K15553]
* BBI08_16525: ABC transporter permease [K15554]
* BBI08_16530: nitrate/sulfonate/bicarbonate ABC transporter ATP-binding protein [K15555; EC 7.6.2.14]

Name of this pathway: Sulfur metabolism - Planococcus halocryophilus
KEGG pathway phc00920
Class: Metabolism > Energy metabolism

Modules complete in this genome
* Cysteine biosynthesis, serine => cysteine (M00021)
